Auxin biosynthesis in Agrobacterium fabrum str. C58

Class: Plant hormone metabolism. Proteins placed by automatic annotation (unreviewed entries).

Member: tryptophan 2-monooxygenase (EC 1.13.12.3). Genes: tms1 (Atu6011, A9CL10)
  L-tryptophan + O2 = indole-3-acetamide + CO2 + H2O [RHEA:16165]
